Pp3c16_15450 targets
Physcomitrella patens, PlantRegMap

Method: promoter scan with the factor's binding motif, no further support

Genes with the motif in their promoter (507):
Pp3c8_1100, Pp3c5_3950, Pp3c18_7440, Pp3c14_1470, Pp3c15_24980, Pp3c16_4180, Pp3c6_15820, Pp3c9_3910, Pp3c3_13510, Pp3c21_8480, Pp3c2_29720, Pp3c1_290, Pp3c17_380, Pp3c4_4220, Pp3c18_12950, Pp3c3_36260, Pp3c8_13750, Pp3c7_11040, Pp3c9_11070, Pp3c18_9961, Pp3c27_6340, Pp3c10_2230, Pp3c16_9310, Pp3c16_16080, Pp3c1_32920,
Pp3c6_26830, Pp3c13_2490, Pp3c1_31280, Pp3c16_17390, Pp3c16_8610, Pp3c20_1820, Pp3c10_50, Pp3c2_390, Pp3c17_10480, Pp3c12_6420, Pp3s1168_10, Pp3c7_23160, Pp3c12_5710, Pp3c2_36970, Pp3c4_20110, Pp3c15_25990, Pp3c9_4011, Pp3c9_9870, Pp3c10_16090, Pp3c7_18640, Pp3c13_22900, Pp3c16_15110, Pp3c3_12633, Pp3c14_19000, Pp3c24_20079,
Pp3c21_2030, Pp3c20_3890, Pp3c4_4230, Pp3c9_25040, Pp3c27_8160, Pp3c19_15130, Pp3c22_190, Pp3c15_20000, Pp3c14_25720, Pp3c11_14610, Pp3c3_25460, Pp3c23_13360, Pp3c2_1870, Pp3c16_8630, Pp3c16_1650, Pp3c16_16070, Pp3s370_10, Pp3c20_12460, Pp3c13_15920, Pp3c1_5030, Pp3c7_25968, Pp3c4_3800, Pp3c6_10570, Pp3c17_3590, Pp3c3_14160,
Pp3c8_16570, Pp3c21_2370, Pp3c3_18730, Pp3c10_9400, Pp3c7_6370, Pp3c22_14260, Pp3c4_1850, Pp3c17_1370, Pp3c3_26780, Pp3c26_290, Pp3c9_13510, Pp3c22_9158, Pp3c10_8470, Pp3c19_20750, Pp3c1_10700, Pp3c21_13380, Pp3c5_6030, Pp3c24_15000, Pp3c6_11090, Pp3c10_24100, Pp3c19_23159, Pp3c8_6519, Pp3c5_13790, Pp3c16_19870, Pp3c14_12527,
Pp3c14_3080, Pp3c23_7790, Pp3c18_6990, Pp3c24_800, Pp3c11_13940, Pp3c12_15820, Pp3c22_5920, Pp3c11_23160, Pp3c8_25400, Pp3c13_8360, Pp3c11_12840, Pp3c27_8140, Pp3c23_18740, Pp3c11_3169, Pp3c17_5110, Pp3c23_21930, Pp3c24_18790, Pp3c5_3840, Pp3c25_5850, Pp3c7_4550, Pp3c21_10800, Pp3c2_1270, Pp3c20_2550, Pp3c17_12040, Pp3c14_19600,
Pp3c24_8020, Pp3c2_22040, Pp3c3_15740, Pp3c23_20890, Pp3c23_15340, Pp3c14_21060, Pp3c4_2860, Pp3c19_8670, Pp3c12_12010, Pp3c24_1760, Pp3c16_3240, Pp3c11_21500, Pp3c13_23680, Pp3c16_1080, Pp3c4_25789, Pp3c26_7110, Pp3c8_17170, Pp3c17_16480, Pp3c2_27580, Pp3c10_24110, Pp3c7_4110, Pp3c23_17418, Pp3c6_19101, Pp3c5_6010, Pp3c6_6160,
Pp3c21_18859, Pp3c10_7990, Pp3c24_790, Pp3c6_8160, Pp3c12_11030, Pp3c1_6760, Pp3c17_24050, Pp3c21_2430, Pp3c17_5730, Pp3c11_16230, Pp3c9_2550, Pp3c10_9730, Pp3c11_22450, Pp3c7_17180, Pp3c13_13960, Pp3c8_1650, Pp3c1_20, Pp3c1_19690, Pp3c9_8610, Pp3c3_18720, Pp3c1_7160, Pp3c21_15360, Pp3c22_7710, Pp3c12_3460, Pp3c11_18380,
Pp3c15_14630, Pp3c7_22780, Pp3c6_14220, Pp3c22_18220, Pp3c18_2880, Pp3c8_2730, Pp3c2_34780, Pp3c1_15780, Pp3c3_11160, Pp3c4_14200, Pp3c25_5130, Pp3c1_38430, Pp3c14_15630, Pp3c19_12480, Pp3c9_14480, Pp3c8_7320, Pp3c3_25240, Pp3c1_3622, Pp3c22_13229, Pp3c2_11289, Pp3c10_19740, Pp3c22_7300, Pp3c2_9110, Pp3c11_8760, Pp3c10_14120,
Pp3c21_14179, Pp3c1_6050, Pp3c21_8117, Pp3c9_12713, Pp3c11_6269, Pp3c21_3690, Pp3c11_3080, Pp3c5_16230, Pp3c21_6790, Pp3c27_4900, Pp3c5_220, Pp3c15_8710, Pp3c26_3130, Pp3c2_16810, Pp3c22_5330, Pp3c9_6000, Pp3c16_7040, Pp3c16_16060, Pp3c4_25840, Pp3c3_33028, Pp3c7_7490, Pp3c27_6040, Pp3c4_8940, Pp3c4_3820, Pp3c8_14440,
Pp3c7_13679, Pp3c16_7820, Pp3c8_11770, Pp3c23_18370, Pp3c21_8960, Pp3c1_6290, Pp3c25_12880, Pp3s404_30, Pp3c16_15370, Pp3c19_15660, Pp3c12_8610, Pp3c13_1130, Pp3c1_8110, Pp3c27_5810, Pp3c5_14033, Pp3c16_11480, Pp3c3_18540, Pp3c7_16720, Pp3c1_33518, Pp3c15_3940, Pp3c14_14790, Pp3c24_20670, Pp3c13_21400, Pp3c20_20810, Pp3c14_22610,
Pp3c25_8680, Pp3c26_13650, Pp3c3_24600, Pp3c17_7350, Pp3c14_24810, Pp3c5_14069, Pp3c24_20439, Pp3c1_7091, Pp3c3_27640, Pp3c15_4930, Pp3c2_31460, Pp3c8_12490, Pp3c25_14400, Pp3c22_15620, Pp3c12_11390, Pp3c23_19250, Pp3c24_19130, Pp3c23_3650, Pp3c14_18690, Pp3c13_14280, Pp3c10_3251, Pp3c23_16880, Pp3c1_28001, Pp3c21_4180, Pp3c16_980,
Pp3c3_24950, Pp3c8_16470, Pp3c19_7700, Pp3c25_9780, Pp3c14_10250, Pp3c3_30880, Pp3c12_1420, Pp3c11_17080, Pp3c9_9760, Pp3c13_2470, Pp3c4_8171, Pp3c7_5690, Pp3c6_11250, Pp3c11_19180, Pp3c15_8550, Pp3c21_11690, Pp3c17_11290, Pp3c14_7510, Pp3c6_3740, Pp3c23_8210, Pp3c13_14270, Pp3c1_31300, Pp3c13_15690, Pp3c11_21800, Pp3c7_2630,
Pp3c27_3880, Pp3c9_24880, Pp3c2_4871, Pp3c3_4850, Pp3c24_12720, Pp3c24_15800, Pp3c20_8910, Pp3c7_5070, Pp3c14_4880, Pp3c4_11850, Pp3c19_7960, Pp3c26_11320, Pp3c5_11800, Pp3c3_22840, Pp3c15_4220, Pp3c12_2930, Pp3c10_16010, Pp3c18_11200, Pp3c11_5350, Pp3c21_11590, Pp3c14_2470, Pp3c6_24480, Pp3c17_17130, Pp3c3_25270, Pp3c20_17580,
Pp3c10_16420, Pp3c2_28700, Pp3c7_7760, Pp3c11_3090, Pp3c26_2070, Pp3c16_640, Pp3c2_32190, Pp3c19_12420, Pp3c10_23650, Pp3c13_12610, Pp3c6_26260, Pp3c26_4230, Pp3c5_14020, Pp3c11_16960, Pp3c17_7170, Pp3c8_6536, Pp3c23_460, Pp3c11_15000, Pp3c11_11540, Pp3c8_2950, Pp3c2_16720, Pp3c4_31450, Pp3c13_970, Pp3c12_9600, Pp3c27_7020,
Pp3c8_17900, Pp3c3_2730, Pp3c10_16720, Pp3c19_12520, Pp3c24_5380, Pp3c10_25280, Pp3c26_11180, Pp3c4_31990, Pp3c19_3670, Pp3c12_21270, Pp3c13_3090, Pp3c3_2380, Pp3c15_12056, Pp3c13_1510, Pp3c14_9220, Pp3c21_14480, Pp3c7_5470, Pp3c24_1750, Pp3c3_2260, Pp3c25_5190, Pp3c7_8560, Pp3c8_17430, Pp3c6_11996, Pp3c5_8630, Pp3c5_13519,
Pp3c15_17700, Pp3c8_1400, Pp3c7_3510, Pp3c17_4970, Pp3c12_13900, Pp3c4_18930, Pp3c6_24800, Pp3c16_17680, Pp3c1_22160, Pp3c14_25740, Pp3c2_6560, Pp3c5_26670, Pp3c24_12470, Pp3c17_7270, Pp3c23_6910, Pp3s58_170, Pp3c23_15710, Pp3c26_11680, Pp3c21_22380, Pp3c2_29600, Pp3s34_690, Pp3c17_7560, Pp3c4_22810, Pp3c10_7480, Pp3c14_18660,
Pp3c1_690, Pp3c7_11090, Pp3s58_160, Pp3c16_20840, Pp3c23_10950, Pp3c14_24740, Pp3c3_33270, Pp3c27_5480, Pp3c7_17860, Pp3c21_17920, Pp3c16_14340, Pp3c6_11240, Pp3c1_70, Pp3c1_7090, Pp3c7_10910, Pp3c2_24440, Pp3c23_20550, Pp3c1_8111, Pp3c13_12980, Pp3c4_28210, Pp3c21_580, Pp3c2_14350, Pp3c6_8030, Pp3c4_18760, Pp3c13_20720,
Pp3c2_36980, Pp3s34_455, Pp3c17_340, Pp3c18_14481, Pp3c5_5980, Pp3c8_7770, Pp3c20_4740, Pp3c19_2249, Pp3c22_4190, Pp3c3_18630, Pp3c15_8100, Pp3c11_11070, Pp3c6_23349, Pp3c24_2170, Pp3c13_9790, Pp3c3_16890, Pp3c3_11200, Pp3c1_20090, Pp3c24_10718, Pp3c7_11100, Pp3c10_18290, Pp3c1_18270, Pp3c5_18300, Pp3c14_3810, Pp3c14_6499,
Pp3c4_12019, Pp3c23_20580, Pp3c7_8510, Pp3c10_5160, Pp3c8_6180, Pp3c5_4110, Pp3c11_17960, Pp3c8_6520, Pp3c22_19420, Pp3c3_30870, Pp3c17_7890, Pp3c13_8750, Pp3c21_15110, Pp3c23_21270, Pp3c16_15310, Pp3c12_18320, Pp3c19_3390, Pp3c10_9420, Pp3c6_11990, Pp3c23_14310, Pp3c21_14350, Pp3c26_10700, Pp3c7_12520, Pp3c9_26180, Pp3c3_35590,
Pp3c13_23230, Pp3c14_2280, Pp3c21_19250, Pp3c26_1930, Pp3c23_16870, Pp3c14_8460, Pp3c23_16670, Pp3c17_17420, Pp3c4_22450, Pp3c19_21410, Pp3c21_20830, Pp3c16_17030, Pp3c16_25320, Pp3c7_5730, Pp3c10_20100, Pp3c27_1320, Pp3c6_6360, Pp3c15_8103, Pp3c3_30360, Pp3c10_20340, Pp3c2_29130, Pp3s121_40, Pp3c14_16570, Pp3c23_7780, Pp3c7_11140,
Pp3c27_6280, Pp3c6_21850, Pp3c9_19150, Pp3c14_23610, Pp3c21_8200, Pp3c1_24090, Pp3c19_22570
